Organism: Nostoc piscinale CENA21. Proteins placed by automatic annotation (unreviewed entries).

Member: dTDP-4-dehydrorhamnose 3,5-epimerase (EC 5.1.3.13). Genes: ACX27_00945 (A0A0M4TS93)
  dTDP-4-dehydro-6-deoxy-alpha-D-glucose = dTDP-4-dehydro-beta-L-rhamnose [RHEA:16969]
Other members. Genes: ACX27_22165 (A0A0M3V672)

Pathway: dTDP-L-rhamnose biosynthesis (carbohydrate biosynthesis) in Nostoc piscinale CENA21.
